Organism: Microbacterium radiodurans. Proteins placed by automatic annotation (unreviewed entries).

Sub-pathway: FAD from FMN
Step 1 of 1: FAD synthase (EC 2.7.7.2); riboflavin kinase (EC 2.7.1.26). Genes: F6B42_10290 (A0A5J5ISH0)
  FMN + ATP + H(+) = FAD + diphosphate [RHEA:17237]
  riboflavin + ATP = FMN + ADP + H(+) [RHEA:14357]

Pathway: FAD biosynthesis (cofactor biosynthesis) in Microbacterium radiodurans.
